# Biosynthesis of various plant secondary metabolites - Nocardia seriolae
KEGG pathway nsr00999
Organism: Nocardia seriolae (Prokaryotes > Bacteria > Actinomycetota > Nocardia)
Genes are placed on KEGG's reference pathway by orthology. The organism may not use every step.
Class: Metabolism > Biosynthesis of other secondary metabolites

## Reactions
- L-Methionine => S-Adenosyl-L-methionine. Orthophosphate + Diphosphate + S-Adenosyl-L-methionine <=> ATP + L-Methionine + H2O (R00177, EC 2.5.1.6). Catalysed by S-adenosylmethionine synthetase: metK (NS506_04119).
- cis-beta-D-Glucosyl-2-hydroxycinnamate => cis-2-Hydroxycinnamate. cis-beta-D-Glucosyl-2-hydroxycinnamate + H2O <=> cis-2-Hydroxycinnamate + D-Glucose (R04998, EC 3.2.1.21). Catalysed by beta-glucosidase: bglX (NS506_03977); beta-glucosidase: NS506_03950, NS506_04789, NS506_04790, NS506_05630, NS506_06276, bglB (NS506_02265).
